L-valine biosynthesis in Demequina lutea

Class: Amino-acid biosynthesis. Proteins placed by automatic annotation (unreviewed entries).

Sub-pathway: L-valine from pyruvate
Step 1 of 4: acetolactate synthase (EC 2.2.1.6). Genes: BKA03_000971 (A0A7Y9Z8M5), BKA03_000970 (A0A7Y9Z917)
  2 pyruvate + H(+) = (2S)-2-acetolactate + CO2 [RHEA:25249]
Step 2 of 4: ketol-acid reductoisomerase (NADP(+)) (EC 1.1.1.86); ketol-acid reductoisomerase [NAD(P)(+)] (EC 1.1.1.383). Genes: ilvC (BKA03_000972, A0A7Y9ZAW0)
  (2R)-2,3-dihydroxy-3-methylbutanoate + NADP(+) = (2S)-2-acetolactate + NADPH + H(+) [RHEA:22068]
  (2R,3R)-2,3-dihydroxy-3-methylpentanoate + NADP(+) = (S)-2-ethyl-2-hydroxy-3-oxobutanoate + NADPH + H(+) [RHEA:13493]
Step 3 of 4: dihydroxy-acid dehydratase (EC 4.2.1.9). Genes: ilvD (BKA03_001370, A0A7Z0CH92)
  (2R)-2,3-dihydroxy-3-methylbutanoate = 3-methyl-2-oxobutanoate + H2O [RHEA:24809]
  (2R,3R)-2,3-dihydroxy-3-methylpentanoate = (S)-3-methyl-2-oxopentanoate + H2O [RHEA:27694]
Step 3 of 4: dihydroxy-acid dehydratase (EC 4.2.1.9). Genes: ilvD (BKA03_000965, A0A7Z0CGV6)
  (2R,3R)-2,3-dihydroxy-3-methylpentanoate = (S)-3-methyl-2-oxopentanoate + H2O [RHEA:27694]
  (2R)-2,3-dihydroxy-3-methylbutanoate = 3-methyl-2-oxobutanoate + H2O [RHEA:24809]
Step 4 of 4: branched-chain-amino-acid transaminase (EC 2.6.1.42). Genes: BKA03_000974 (A0A7Y9ZB42)
  L-leucine + 2-oxoglutarate = 4-methyl-2-oxopentanoate + L-glutamate [RHEA:18321]
  L-valine + 2-oxoglutarate = 3-methyl-2-oxobutanoate + L-glutamate [RHEA:24813]
  L-isoleucine + 2-oxoglutarate = (S)-3-methyl-2-oxopentanoate + L-glutamate [RHEA:24801]
Step 4 of 4: branched-chain-amino-acid transaminase (EC 2.6.1.42). Genes: BKA03_000994 (A0A7Z0CJL7)
  L-isoleucine + 2-oxoglutarate = (S)-3-methyl-2-oxopentanoate + L-glutamate [RHEA:24801]
  L-valine + 2-oxoglutarate = 3-methyl-2-oxobutanoate + L-glutamate [RHEA:24813]
  L-leucine + 2-oxoglutarate = 4-methyl-2-oxopentanoate + L-glutamate [RHEA:18321]
